L-tryptophan biosynthesis in Gillisia hiemivivida

Class: Amino-acid biosynthesis. Proteins placed by automatic annotation (unreviewed entries).

Sub-pathway: L-tryptophan from chorismate
Step 2 of 5: anthranilate phosphoribosyltransferase (EC 2.4.2.18). Genes: trpD (ES724_10430, A0A5C6ZU65)
  N-(5-phospho-beta-D-ribosyl)anthranilate + diphosphate = 5-phospho-alpha-D-ribose 1-diphosphate + anthranilate [RHEA:11768]
Step 3 of 5: phosphoribosylanthranilate isomerase (EC 5.3.1.24). Genes: trpF (ES724_10420, A0A5C6ZW05)
  N-(5-phospho-beta-D-ribosyl)anthranilate = 1-(2-carboxyphenylamino)-1-deoxy-D-ribulose 5-phosphate [RHEA:21540]
Step 4 of 5: indole-3-glycerol-phosphate synthase (EC 4.1.1.48). Genes: trpC (ES724_10425, A0A5C6ZX45)
  1-(2-carboxyphenylamino)-1-deoxy-D-ribulose 5-phosphate + H(+) = (1S,2R)-1-C-(indol-3-yl)glycerol 3-phosphate + CO2 + H2O [RHEA:23476]
Step 5 of 5: tryptophan synthase (EC 4.2.1.20). Genes: trpA (ES724_10410, A0A5C6ZRH0), trpB (ES724_10415, A0A5C6ZSH9)
  (1S,2R)-1-C-(indol-3-yl)glycerol 3-phosphate + L-serine = D-glyceraldehyde 3-phosphate + L-tryptophan + H2O [RHEA:10532]
